GMP biosynthesis via salvage pathway in Inquilinus limosus

Class: Purine metabolism. Proteins placed by automatic annotation (unreviewed entries).

Sub-pathway: GMP from guanine
Step 1 of 1: hypoxanthine phosphoribosyltransferase (EC 2.4.2.8); xanthine phosphoribosyltransferase (EC 2.4.2.22). Genes: gpt (BWR60_14890, A0A211ZM10)
  GMP + diphosphate = guanine + 5-phospho-alpha-D-ribose 1-diphosphate [RHEA:25424]
  IMP + diphosphate = hypoxanthine + 5-phospho-alpha-D-ribose 1-diphosphate [RHEA:17973]
  XMP + diphosphate = xanthine + 5-phospho-alpha-D-ribose 1-diphosphate [RHEA:10800]
